AGORA2 Brachyspira aalborgi PC4226IV: Alanine and aspartate metabolism
Organism: Brachyspira aalborgi PC4226IV
6 reactions and 6 genes.

reaction | equation | compartment | EC | gene rule | PMID
ALAD_R: Alanine dehydrogenase (EC 1.4.1.1) | L-alanine + H2O + NAD+ <=> H+ + NADH + Ammonium + Pyruvate | cytosol | 1.4.1.1 | Brachyspira_aalborgi_PC4226IV__.RAST.CDS.1836 | -
ALAR: Alanine Racemase | L-alanine <=> D-alanine | cytosol | 5.1.1.1 | Brachyspira_aalborgi_PC4226IV__.RAST.CDS.1147 | -
ALAALA: D-alanine--D-alanine ligase (EC 6.3.2.4) | 2 D-alanine + ATP => ADP + D-Alanyl-D-alanine + H+ + phosphate | cytosol | 6.3.2.4 | - | -
ARGSS: Argininosuccinate Synthase | L-aspartate + ATP + L-citrulline => AMP + N(omega)-(L-Arginino)succinate + H+ + Diphosphate | cytosol | 6.3.4.5 | Brachyspira_aalborgi_PC4226IV__.RAST.CDS.1532 | -
ARGSL: Argininosuccinate Lyase | N(omega)-(L-Arginino)succinate <=> L-arginine + Fumarate | cytosol | 4.3.2.1 | Brachyspira_aalborgi_PC4226IV__.RAST.CDS.1531 | -
ASPTA: Aspartate Transaminase | 2-Oxoglutarate + L-aspartate <=> L-glutamate + Oxaloacetate | cytosol | 2.6.1.1 | Brachyspira_aalborgi_PC4226IV__.RAST.CDS.619 or Brachyspira_aalborgi_PC4226IV__.RAST.CDS.239 | -